NADH dehydrogenase in Kineosporiaceae bacterium SCSIO 59966

Genome GCA_020881835.1 (Actinomycetota); 14 of 15 orthologous groups present.

- NuoB, NADH:ubiquinone oxidoreductase 20 kD subunit (chain B) or related Fe-S oxidoreductase (COG0377; EC 7.1.1.2): HJG43_01920 (UER53515.1, 184 aa), HJG43_02220 (UER53566.1, 170 aa)
- NuoD, NADH:ubiquinone oxidoreductase 49 kD subunit (chain D) (COG0649; EC 7.1.1.2): HJG43_01560 (UER55608.1, 367 aa), HJG43_01930 (UER53516.1, 456 aa)
- NuoK, NADH:ubiquinone oxidoreductase subunit 11 or 4L (chain K) (COG0713; EC 7.1.1.2): HJG43_01965 (UER53523.1, 99 aa), HJG43_14285 (UER55511.1, 101 aa)
- NuoA, NADH:ubiquinone oxidoreductase subunit 3 (chain A) (COG0838; EC 7.1.1.2): HJG43_01915 (UER55622.1, 119 aa), HJG43_02215 (UER55631.1, 65 aa), HJG43_14265 (UER55507.1, 112 aa)
- NuoJ, NADH:ubiquinone oxidoreductase subunit 6 (chain J) (COG0839; EC 7.1.1.2): HJG43_01960 (UER53522.1, 324 aa), HJG43_14280 (UER55510.1, 188 aa)
- NuoC, NADH:ubiquinone oxidoreductase 27 kD subunit (chain C) (COG0852; EC 7.1.1.2): HJG43_01925 (UER55623.1, 248 aa), HJG43_02225 (UER53567.1, 246 aa)
- NuoH, NADH:ubiquinone oxidoreductase subunit 1 (chain H) (COG1005; EC 7.1.1.2): HJG43_01950 (UER53520.1, 446 aa), HJG43_14275 (UER55509.1, 299 aa)
- NuoN, NADH:ubiquinone oxidoreductase subunit 2 (chain N) (COG1007; EC 7.1.1.2): HJG43_01980 (UER55626.1, 533 aa), HJG43_14300 (UER55514.1, 474 aa)
- NuoM, NADH:ubiquinone oxidoreductase subunit 4 (chain M) (COG1008; EC 7.1.1.2): HJG43_01975 (UER55625.1, 514 aa), HJG43_14295 (UER55513.1, 500 aa)
- NuoL, Membrane H+-translocase/NADH:ubiquinone oxidoreductase subunit 5 (chain L)/Multisubunit Na+/H+ antiporter, MnhA subunit (COG1009; EC 7.1.1.2): HJG43_01185 (UER53401.1, 792 aa), HJG43_01970 (UER55624.1, 625 aa), HJG43_14290 (UER55512.1, 613 aa)
- NuoG, NADH dehydrogenase/NADH:ubiquinone oxidoreductase 75 kD subunit (chain G) (COG1034; EC 7.1.1.2): HJG43_01945 (UER53519.1, 851 aa)
- NuoI, Formate hydrogenlyase subunit 6/NADH:ubiquinone oxidoreductase 23 kD subunit (chain I) (COG1143; EC 7.1.1.2): HJG43_01955 (UER53521.1, 212 aa), HJG43_02235 (UER53568.1, 173 aa)
- NuoF, NADH:ubiquinone oxidoreductase, NADH-binding 51 kD subunit (chain F) (COG1894; EC 7.1.1.2): HJG43_01940 (UER53518.1, 439 aa)
- NuoE, NADH:ubiquinone oxidoreductase 24 kD subunit (chain E) (COG1905; EC 7.1.1.2): HJG43_01935 (UER53517.1, 294 aa)
Not found in this genome: NDUFA12 (COG3761)
